Organism: Streptomyces fodineus. Proteins placed by automatic annotation (unreviewed entries).

Sub-pathway: D-fructose 6-phosphate from N-acetylneuraminate
Step 5 of 5: glucosamine-6-phosphate deaminase (EC 3.5.99.6). Genes: nagB (BFF78_14795, A0A1D7Y9B8)
  alpha-D-glucosamine 6-phosphate + H2O = beta-D-fructose 6-phosphate + NH4(+) [RHEA:12172]

Pathway: N-acetylneuraminate degradation (amino-sugar metabolism) in Streptomyces fodineus.
